A KEGG organism pathway
Organism: Carboxydothermus hydrogenoformans (Prokaryotes > Bacteria > Clostridia > Carboxydothermus)
The steps and any description are KEGG's general ones. This genome's genes are matched to them by orthology.

[Reaction sequence 1 (genes listed for only part of it)]
Step 1: Acetyl-CoA + Oxaloacetate <=> Citrate. Reaction R00351. No gene is listed for this step.
Step 2: Citrate <=> Isocitrate. Reaction R01325 then R01900 or R01324. No gene is listed for this step.
Step 3: Isocitrate <=> 2-Oxoglutarate. Isocitrate + NAD+ <=> 2-Oxoglutarate + CO2 + NADH + H+ (R00709, EC 1.1.1.41). Catalysed by isocitrate dehydrogenase (NAD+): CHY_1107.
Step 4: 2-Oxoglutarate + Enzyme N6-(lipoyl)lysine => [Dihydrolipoyllysine-residue succinyltransferase] S-succinyldihydrolipoyllysine. Reaction R00621 then R03316 or R01700. No gene is listed for this step.
Step 5: [Dihydrolipoyllysine-residue succinyltransferase] S-succinyldihydrolipoyllysine <=> Succinyl-CoA + Enzyme N6-(dihydrolipoyl)lysine. Reaction R02570. No gene is listed for this step.
Step 6: Enzyme N6-(dihydrolipoyl)lysine <=> Enzyme N6-(lipoyl)lysine. Enzyme N6-(dihydrolipoyl)lysine + NAD+ <=> Enzyme N6-(lipoyl)lysine + NADH + H+ (R07618, EC 1.8.1.4). Catalysed by dihydrolipoyl dehydrogenase: lpdA (CHY_0713).
  Alternative to steps 4-5: 2-Oxoglutarate <=> Succinyl-CoA. 2 Reduced ferredoxin + Succinyl-CoA + CO2 + 2 H+ <=> 2 Oxidized ferredoxin + 2-Oxoglutarate + CoA (R01197, EC 1.2.7.11, 1.2.7.3). Catalysed by 2-oxoglutarate/2-oxoacid ferredoxin oxidoreductase subunit alpha: CHY_0043, CHY_0577, CHY_1311, CHY_1972; 2-oxoglutarate/2-oxoacid ferredoxin oxidoreductase subunit beta: CHY_0044, CHY_0576, CHY_1312, CHY_1971; 2-oxoglutarate ferredoxin oxidoreductase subunit delta: CHY_0046, CHY_0578, CHY_1310, CHY_1973; 2-oxoglutarate ferredoxin oxidoreductase subunit gamma: CHY_0045, CHY_0575, CHY_1313, CHY_1970.
Step 7: Succinyl-CoA <=> Succinate. ATP + Succinate + CoA <=> ADP + Orthophosphate + Succinyl-CoA (R00405, EC 6.2.1.5). Catalysed by succinyl-CoA synthetase alpha subunit: sucD (CHY_0913); succinyl-CoA synthetase beta subunit: sucC (CHY_0912).
Step 8: Succinate <=> Fumarate. Quinone + Succinate <=> Hydroquinone + Fumarate (R02164, EC 1.3.5.1). Catalysed by succinate dehydrogenase flavoprotein subunit: CHY_1373; succinate dehydrogenase iron-sulfur subunit: frdB1 (CHY_0064), frdB2 (CHY_1370); succinate dehydrogenase cytochrome b subunit: CHY_0065, CHY_1372; succinate dehydrogenase membrane anchor subunit: CHY_1371.
Step 9: Fumarate <=> (S)-Malate. (S)-Malate <=> Fumarate + H2O (R01082, EC 4.2.1.2). Catalysed by fumarate hydratase subunit alpha: CHY_0061, CHY_1375; fumarate hydratase subunit beta: CHY_0062, CHY_1374.
Step 10: (S)-Malate => Oxaloacetate. Reaction R00342 or R00361. No gene is listed for this step.

[Further reactions]
  Pyruvate <=> Acetyl-CoA. 2 Reduced ferredoxin + Acetyl-CoA + CO2 + 2 H+ <=> 2 Oxidized ferredoxin + Pyruvate + CoA (R01196, EC 1.2.7.11). Catalysed by 2-oxoglutarate/2-oxoacid ferredoxin oxidoreductase subunit alpha: CHY_0043, CHY_0577, CHY_1311, CHY_1972; 2-oxoglutarate/2-oxoacid ferredoxin oxidoreductase subunit beta: CHY_0044, CHY_0576, CHY_1312, CHY_1971.

This pathway is Citrate cycle (TCA cycle) - Carboxydothermus hydrogenoformans.
KEGG pathway chy00020
Class: Metabolism > Carbohydrate metabolism
